alpha-Linolenic acid metabolism - eko
KEGG pathway eko00592
Organism: eko
The steps and any description are KEGG's general ones. This genome's genes are matched to them by orthology.
Class: Metabolism > Lipid metabolism

Reactions:
  3-Oxo-OPC8-CoA => OPC6-CoA. OPC6-CoA + Acetyl-CoA <=> CoA + 3-Oxo-OPC8-CoA (R07891, EC 2.3.1.16). Catalysed by acetyl-CoA acyltransferase: EKO11_1424, EKO11_4514.
  3-Oxo-OPC6-CoA => OPC4-CoA. OPC4-CoA + Acetyl-CoA <=> CoA + 3-Oxo-OPC6-CoA (R07895, EC 2.3.1.16). Catalysed by acetyl-CoA acyltransferase: EKO11_1424, EKO11_4514.
  3-Oxo-OPC4-CoA => (+)-7-Isojasmonic acid CoA. (+)-7-Isojasmonic acid CoA + Acetyl-CoA <=> CoA + 3-Oxo-OPC4-CoA (R07899, EC 2.3.1.16). Catalysed by acetyl-CoA acyltransferase: EKO11_1424, EKO11_4514.
  Phosphatidylcholine => (9Z,12Z,15Z)-Octadecatrienoic acid. Phosphatidylcholine + H2O <=> 1-Acyl-sn-glycero-3-phosphocholine + (9Z,12Z,15Z)-Octadecatrienoic acid (R07859, EC 3.1.1.4). Catalysed by phospholipase A1/A2: EKO11_4536.
  Phosphatidylcholine => (9Z,12Z,15Z)-Octadecatrienoic acid. Phosphatidylcholine + H2O <=> 2-Acyl-sn-glycero-3-phosphocholine + (9Z,12Z,15Z)-Octadecatrienoic acid (R07860, EC 3.1.1.32). Catalysed by phospholipase A1/A2: EKO11_4536.
